Glycerophospholipid metabolism - Mycolicibacterium mageritense
KEGG pathway mmat00564
Organism: Mycolicibacterium mageritense (Prokaryotes > Bacteria > Actinomycetota > Mycolicibacterium)
Genes are placed on KEGG's reference pathway by orthology. The organism may not use every step.
Class: Metabolism > Lipid metabolism

Phosphatidylethanolamine (PE) biosynthesis, PA => PS => PE (module M00093, complete in this genome):
(1) Phosphatidate => CDP-diacylglycerol. CTP + Phosphatidate <=> Diphosphate + CDP-diacylglycerol (R01799, EC 2.7.7.41). Catalysed by phosphatidate cytidylyltransferase: cdsA (MMAGJ_55440).
(2) CDP-diacylglycerol => Phosphatidylserine. CDP-diacylglycerol + L-Serine <=> CMP + Phosphatidylserine (R01800, EC 2.7.8.8). Catalysed by CDP-diacylglycerol---serine O-phosphatidyltransferase: MMAGJ_37530.
(3) Phosphatidylserine => Phosphatidylethanolamine. Phosphatidylserine <=> Phosphatidylethanolamine + CO2 (R02055, EC 4.1.1.65). Catalysed by phosphatidylserine decarboxylase: psd (MMAGJ_37540).

Further reactions:
  1,2-Diacyl-sn-glycerol => Phosphatidate. ATP + 1,2-Diacyl-sn-glycerol <=> ADP + Phosphatidate (R02240, EC 2.7.1.107). Catalysed by diacylglycerol kinase (ATP): MMAGJ_73640.
  sn-Glycero-3-phosphocholine => sn-Glycerol 3-phosphate + Choline. sn-Glycero-3-phosphocholine + H2O <=> Choline + sn-Glycerol 3-phosphate (R01030, EC 3.1.4.46). Catalysed by glycerophosphoryl diester phosphodiesterase: MMAGJ_28050, MMAGJ_33440.
  sn-Glycerol 3-phosphate <=> Glycerone phosphate. sn-Glycerol 3-phosphate + NAD+ <=> Glycerone phosphate + NADH + H+ (R00842, EC 1.1.1.94). Catalysed by glycerol-3-phosphate dehydrogenase (NAD(P)+): gpsA2 (MMAGJ_40220), gpsA (MMAGJ_53760).
  1-Acyl-sn-glycerol 3-phosphate => Phosphatidate. Phosphatidate + CoA <=> 1-Acyl-sn-glycerol 3-phosphate + Acyl-CoA (R02241, EC 2.3.1.51). Catalysed by 1-acyl-sn-glycerol-3-phosphate acyltransferase: MMAGJ_72160.
  sn-Glycerol 3-phosphate <=> Glycerone phosphate. sn-Glycerol 3-phosphate + NADP+ <=> Glycerone phosphate + NADPH + H+ (R00844, EC 1.1.1.94). Catalysed by glycerol-3-phosphate dehydrogenase (NAD(P)+): gpsA2, gpsA.
  sn-Glycerol 3-phosphate <=> Glycerone phosphate. sn-Glycerol 3-phosphate + FAD <=> Glycerone phosphate + FADH2 (R00848, EC 1.1.5.3). Catalysed by glycerol-3-phosphate dehydrogenase: glpD1 (MMAGJ_73610), MMAGJ_33850, glpD2 (MMAGJ_46370).
  sn-Glycerol 3-phosphate => 1-Acyl-sn-glycerol 3-phosphate. sn-Glycerol 3-phosphate + Acyl-CoA <=> 1-Acyl-sn-glycerol 3-phosphate + CoA (R00851, EC 2.3.1.15). Catalysed by glycerol-3-phosphate O-acyltransferase: MMAGJ_77570.
  Ethanolamine <=> Acetaldehyde. Ethanolamine <=> Acetaldehyde + Ammonia (R00749, EC 4.3.1.7). Catalysed by ethanolamine ammonia-lyase large subunit: eutB (MMAGJ_44270); ethanolamine ammonia-lyase small subunit: eutC (MMAGJ_44280).
  sn-Glycero-3-phosphoethanolamine => Ethanolamine + sn-Glycerol 3-phosphate. sn-Glycero-3-phosphoethanolamine + H2O <=> Ethanolamine + sn-Glycerol 3-phosphate (R01470, EC 3.1.4.46). Catalysed by glycerophosphoryl diester phosphodiesterase: MMAGJ_28050, MMAGJ_33440.
  CDP-diacylglycerol => Phosphatidylglycerophosphate. CDP-diacylglycerol + sn-Glycerol 3-phosphate <=> CMP + Phosphatidylglycerophosphate (R01801, EC 2.7.8.5). Catalysed by CDP-diacylglycerol---glycerol-3-phosphate 3-phosphatidyltransferase: pgsA (MMAGJ_57010).
  CDP-diacylglycerol + Phosphatidylglycerol => Cardiolipin. Phosphatidylglycerol + CDP-diacylglycerol <=> Cardiolipin + CMP (R02030, EC 2.7.8.41). Catalysed by cardiolipin synthase (CMP-forming): MMAGJ_66820.

Compounds on the reference map, across all species:
Acyl-CoA; L-Serine; Acetaldehyde; sn-Glycerol 3-phosphate; Glycerone phosphate; Choline; Phosphatidylcholine; Ethanolamine; CDP-diacylglycerol; CDP-choline; Phosphatidylglycerol; Ethanolamine phosphate; Phosphatidylethanolamine; Phosphatidate; CDP-glycerol; CDP-ethanolamine; Choline phosphate; sn-Glycerol 1-phosphate; 1,2-Diacyl-sn-glycerol; sn-Glycero-3-phosphocholine; 1-Acyl-sn-glycerol 3-phosphate; 1-Phosphatidyl-D-myo-inositol; N-Methylethanolamine phosphate; sn-Glycero-3-phosphoethanolamine; Phosphatidyl-N-methylethanolamine; Acetylcholine; Phosphatidylserine; Acylglycerone phosphate; 1-Acylglycerophosphoinositol; L-Serine-phosphoethanolamine; Phosphatidylglycerophosphate; 2-Acyl-sn-glycerol 3-phosphate; 1-Acyl-sn-glycero-3-phosphocholine; 2-Acyl-sn-glycero-3-phosphocholine; Phosphatidyl-N-dimethylethanolamine; 1-Acyl-sn-glycero-3-phosphoethanolamine; 3-(O-Geranylgeranyl)-sn-glycerol 1-phosphate; 2,3-Bis-(O-geranylgeranyl)-sn-glycerol 1-phosphate; 2-Acyl-sn-glycero-3-phosphoethanolamine; 2-Acyl-sn-glycero-3-phosphoserine; Aminoacyl-phosphatidylglycerol; Cardiolipin; Triethanolamine; Diethanolamine; Phosphodimethylethanolamine; CDP-2,3-bis-(O-geranylgeranyl)-sn-glycerol; 1-Acyl-sn-glycero-3-phosphoserine; 1-Acyl-sn-glycero-3-phosphoglycerol; Monolysocardiolipin; Diacylglycerylhomoserine; Diacylglyceryl-N,N,N-trimethylhomoserine; 2,3-Bis-(O-geranylgeranyl)-sn-glycero-1-phospho-L-serine; 2,3-Bis-(O-phytanyl)-sn-glycerol 1-phosphate; Heptaprenylglyceryl phosphate; Heptaprenylglycerol; Diacetylheptaprenylglycerol

Modules complete in this genome:
  Phosphatidylethanolamine (PE) biosynthesis, PA => PS => PE (M00093)

Related pathways:
  Glycolysis / Gluconeogenesis; Glycine, serine and threonine metabolism; Glycerolipid metabolism; Inositol phosphate metabolism; Pyruvate metabolism
